CDP-diacylglycerol biosynthesis in Tetracentron sinense

Class: Phospholipid metabolism. Proteins placed by automatic annotation (unreviewed entries).

Sub-pathway: CDP-diacylglycerol from sn-glycerol 3-phosphate
Step 1 of 3: glycerol-3-phosphate 1-O-acyltransferase (EC 2.3.1.15). Genes: HHK36_028238 (A0A834YFG2)
  sn-glycerol 3-phosphate + an acyl-CoA = a 1-acyl-sn-glycero-3-phosphate + CoA [RHEA:15325]
Step 2 of 3: 1-acylglycerol-3-phosphate O-acyltransferase (EC 2.3.1.51). Genes: HHK36_017744 (A0A834Z054), HHK36_017342 (A0A834Z316), HHK36_010063 (A0A834ZD63), HHK36_008475 (A0A834ZJK6)
  a 1-acyl-sn-glycero-3-phosphate + an acyl-CoA = a 1,2-diacyl-sn-glycero-3-phosphate + CoA [RHEA:19709]
Step 3 of 3: phosphatidate cytidylyltransferase (EC 2.7.7.41). Genes: HHK36_002178 (A0A834ZU17), HHK36_005719 (A0A834ZUR2), HHK36_002177 (A0A835DRR0)
  a 1,2-diacyl-sn-glycero-3-phosphate + CTP + H(+) = a CDP-1,2-diacyl-sn-glycerol + diphosphate [RHEA:16229]

Not placed at a step:
Other members. Genes: HHK36_023156 (A0A835D7N2)
